# Quorum sensing - Aliarcobacter cibarius
KEGG pathway acib02024
Organism: Aliarcobacter cibarius (Prokaryotes > Bacteria > Campylobacterota > Aliarcobacter)
Derived from the reference map by orthology, which does not show that the pathway is active here.
Class: Cellular Processes > Cellular community - prokaryotes

[Interactions and regulation (reference wiring, genes placed by orthology)]
luxS is linked to R-THMF (relation type not given).

[Genes]
luxS (ACBT_2116): S-ribosylhomocysteine lyase [K07173; EC 4.4.1.21]
trpE (ACBT_1659): anthranilate synthase component I [K01657; EC 4.1.3.27]
trpG (ACBT_0522): anthranilate phosphoribosyltransferase / anthranilate synthase component II, TrpG subunit [K01658; EC 4.1.3.27]
ACBT_2147: glycosyltransferase, family 2 [K12990; EC 2.4.1.-]
aroG (ACBT_2013): 2-dehydro-3-deoxyphosphoheptonate aldolase (DAHP synthetase, class II) [K01626; EC 2.5.1.54]
ACBT_0285: tandem-95 repeat domain-containing protein [K20276]
ribA (ACBT_1212): GTP cyclohydrolase II [K01497; EC 3.5.4.25]
ribD (ACBT_1990): diaminohydroxyphosphoribosylaminopyrimidine deaminase / 5-amino-6-(5-phosphoribosylamino)uracil reductase [K11752; EC 3.5.4.26, 1.1.1.193]
ACBT_0027: RND family efflux system, outer membrane channel protein, TolC family [K18139]
ACBT_2109: extracellular solute-binding protein [K02035]
ACBT_1542: ABC transporter, permease protein [K02034]
ACBT_0541: ABC transporter, ATP-binding protein [K02031]
ACBT_0880: ABC transporter, ATP-binding protein [K02032]
oxaA (ACBT_1764): membrane protein insertase, YidC/Oxa1 family [K03217]
secE (ACBT_0552): preprotein translocase SecYEG, SecE subunit [K03073]
secG (ACBT_0050): preprotein translocase SecYEG, SecG subunit [K03075]
secY (ACBT_1591): preprotein translocase SecYEG, SecY subunit [K03076]
yajC (ACBT_1842): preprotein translocase subunit YajC [K03210]
secA (ACBT_1479): preprotein translocase, SecA subunit [K03070; EC 7.4.2.8]
ftsY (ACBT_1547): cell division protein FtsY [K03110]
ffh (ACBT_0615): signal recognition particle protein [K03106; EC 3.6.5.4]
